Pathway: Streptomycin biosynthesis - Kluyvera cryocrescens
KEGG pathway kcy00521
Organism: Kluyvera cryocrescens (Prokaryotes > Bacteria > Enterobacteria > Kluyvera)
Genes are placed on KEGG's reference pathway by orthology. The organism may not use every step.
Class: Metabolism > Biosynthesis of other secondary metabolites

Streptomycin is an aminocyclitol-aminoglycoside antibiotic produced by Streptomyces griseus. Streptomycin consists of aminocyclitol (streptidine), 6-deoxyhexose (streptose), and N-methyl-L-glucosamine moieties, which are formed by independent biosynthetic pathways. All of the moieties are derived from D-glucose. The streptidine moiety is synthesized via myo-inositol, which is then oxidized at C-1 and transaminated to give scyllo-inosamine. After phosphorylation, the compound is transamidinated by arginine. The same procedure is repeated at the C-3 position. The streptose moiety is made from D-glucose via a dTDP-glucose pathway. The exact biosynthetic route for the N-methyl-L-glucosamine moiety is unknown, though the biosynthetic gene cluster have been proposed.

dTDP-L-Rha biosynthesis, Glc-1P => dTDP-L-Rha (module M00793, partly present)
(1) D-Glucose 1-phosphate => dTDP-glucose. dTTP + D-Glucose 1-phosphate <=> Diphosphate + dTDP-glucose (R02328, EC 2.7.7.24). Catalysed by glucose-1-phosphate thymidylyltransferase: rfbA (RIN60_21835).
(2) dTDP-glucose => dTDP-4-oxo-6-deoxy-D-glucose. dTDP-glucose <=> dTDP-4-oxo-6-deoxy-D-glucose + H2O (R06513, EC 4.2.1.46). Catalysed by dTDP-glucose 4,6-dehydratase: rffG (RIN60_21840).
(3) dTDP-4-oxo-6-deoxy-D-glucose => dTDP-4-dehydro-beta-L-rhamnose. Reaction R06514. No gene is listed for this step.
(4) dTDP-4-dehydro-beta-L-rhamnose => dTDP-L-rhamnose. Reaction R02777. No gene is listed for this step.

Further reactions
* D-Glucose 1-phosphate <=> D-Glucose 6-phosphate (R08639, EC 5.4.2.2). Catalysed by phosphoglucomutase: pgm (RIN60_16435).
* 1D-myo-Inositol 3-phosphate => myo-Inositol. 1D-myo-Inositol 3-phosphate + H2O <=> myo-Inositol + Orthophosphate (R01187, EC 3.1.3.25). Catalysed by myo-inositol-1(or 4)-monophosphatase: suhB (RIN60_06240).
* D-Glucose => D-Glucose 6-phosphate. ATP + D-Glucose <=> ADP + D-Glucose 6-phosphate (R00299, EC 2.7.1.2). Catalysed by glucokinase: glk (RIN60_06880).
